Mismatch repair - Winkia neuii subsp. anitrata
KEGG pathway wne03430
Organism: Winkia neuii subsp. anitrata (Prokaryotes > Bacteria > Actinomycetota > Winkia)
The steps and any description are KEGG's general ones. This genome's genes are matched to them by orthology.
Only part of this genome's gene assignments is listed here.
Class: Genetic Information Processing > Replication and repair

## Genes
ligA (PIG85_07320): NAD-dependent DNA ligase LigA [K01972; EC 6.5.1.2]
dnaE (PIG85_06405): DNA polymerase III subunit alpha [K02337; EC 2.7.7.7]
dnaN (PIG85_00010): DNA polymerase III subunit beta [K02338; EC 2.7.7.7]
holA (PIG85_04405): DNA polymerase III subunit delta [K02340; EC 2.7.7.7]
PIG85_00590: DNA polymerase III subunit delta' [K02341; EC 2.7.7.7]
PIG85_03260: exonuclease domain-containing protein [K02342; EC 2.7.7.7]
PIG85_05285: DEDD exonuclease domain-containing protein [K02342; EC 2.7.7.7]
PIG85_01545: DNA polymerase III subunit gamma and tau [K02343; EC 2.7.7.7]
xseA (PIG85_07980): exodeoxyribonuclease VII large subunit [K03601; EC 3.1.11.6]
PIG85_07985: exodeoxyribonuclease VII small subunit [K03602; EC 3.1.11.6]
pcrA (PIG85_02540): DNA helicase PcrA [K03657; EC 5.6.2.4]
PIG85_07550: ATP-dependent DNA helicase UvrD2 [K03657; EC 5.6.2.4]
